Organism: Mycobacterium timonense. Proteins placed by automatic annotation (unreviewed entries).

Sub-pathway: GMP from XMP (L-Gln route)
Step 1 of 1: GMP synthase (glutamine-hydrolyzing) (EC 6.3.5.2). Genes: guaA (MTIM_34760, A0A7I9ZA65)
  XMP + L-glutamine + ATP + H2O = GMP + L-glutamate + AMP + diphosphate + 2 H(+) [RHEA:11680]

Pathway: GMP biosynthesis (purine metabolism) in Mycobacterium timonense.
